# Protein modification > glycosylation > C-linked glycosylation > C-glucosyltransferase (CGT)

Organism: Ananas comosus
Source: MapMan bin assignment (PLAZA 5.0)

Genes assigned to this bin (1):
- LOC109712412 (UDP-glucose:2-hydroxyflavanone C-glucosyltransferase-like)

Identifier: 18.1.3.1
Parent bin: Protein modification > glycosylation > C-linked glycosylation
